MapMan bin: Cytoskeleton organisation > actin and tubulin folding > post-CCT Tubulin folding pathway > tubulin folding cofactor (ARL2)
Species: Erigeron canadensis
Database: MapMan bin assignment (PLAZA 5.0)
Identifier: 20.3.3.2
Parent bin: Cytoskeleton organisation > actin and tubulin folding > post-CCT Tubulin folding pathway

Genes assigned to this bin (1):
- ECA232G2840
